# Selenocompound metabolism - Phaeobacter inhibens DSM 17395
KEGG pathway pga00450
Organism: Phaeobacter inhibens DSM 17395 (Prokaryotes > Bacteria > Alphaproteobacteria > Phaeobacter)
The steps and any description are KEGG's general ones. This genome's genes are matched to them by orthology.
Class: Metabolism > Metabolism of other amino acids

[Reactions]
  L-Selenocysteine => L-Alanine + Hydrogen selenide. L-Selenocysteine + Reduced acceptor <=> Hydrogen selenide + L-Alanine + Acceptor (R03599, EC 4.4.1.16). Catalysed by cysteine desulfurase / selenocysteine lyase: sufS (PGA1_c15430).
  Hydrogen selenide => Selenophosphoric acid. ATP + Hydrogen selenide + H2O <=> AMP + Selenophosphoric acid + Orthophosphate (R03595, EC 2.7.9.3). Catalysed by selenide, water dikinase: PGA1_c12210.
  Selenate => Adenylyl selenate. ATP + Selenate <=> Diphosphate + Adenylyl selenate (R04929, EC 2.7.7.4). Catalysed by sulfate adenylyltransferase: PGA1_c24800.
  L-Selenocystathionine => Selenohomocysteine. L-Selenocystathionine + H2O <=> Selenohomocysteine + Ammonia + Pyruvate (R04941, EC 4.4.1.13). Catalysed by cysteine-S-conjugate beta-lyase: patB (PGA1_c00860).
  Selenohomocysteine => L-Selenomethionine. Selenohomocysteine + 5-Methyltetrahydropteroyltri-L-glutamate <=> L-Selenomethionine + Tetrahydropteroyltri-L-glutamate (R09365, EC 2.1.1.13, 2.1.1.14). Catalysed by 5-methyltetrahydrofolate--homocysteine methyltransferase: PGA1_c13370, PGA1_c16040; 5-methyltetrahydropteroyltriglutamate--homocysteine methyltransferase: PGA1_c27430.
  L-Selenomethionine => Methaneselenol. L-Selenomethionine + H2O <=> Methaneselenol + Ammonia + 2-Oxobutanoate (R04770, EC 4.4.1.11). Catalysed by methionine-gamma-lyase: mdeA (PGA1_c16600).
  L-Selenomethionine => Selenomethionyl-tRNA(Met). ATP + L-Selenomethionine + tRNA(Met) <=> AMP + Diphosphate + Selenomethionyl-tRNA(Met) (R04773, EC 6.1.1.10). Catalysed by methionyl-tRNA synthetase: metG (PGA1_c08340).
  Selenite => Hydrogen selenide. Hydrogen selenide + 3 NADP+ + 3 H2O <=> Selenite + 3 NADPH + 5 H+ (R03596, EC 1.8.1.9). Catalysed by thioredoxin reductase (NADPH): trxB (PGA1_c24780).
  Methylselenic acid => Methaneselenol. 2 NADPH + 2 H+ + Methylselenic acid <=> 2 NADP+ + 2 H2O + Methaneselenol (R09372, EC 1.8.1.9). Catalysed by thioredoxin reductase (NADPH): trxB.
